A KEGG organism pathway
Organism: Setaria italica (foxtail millet) (Eukaryotes > Plants > Monocots > Grass family)
Derived from the reference map by orthology, which does not show that the pathway is active here.

## Reaction sequence 1
Step 1: D-Glucose 1-phosphate => UDP-glucose. UTP + D-Glucose 1-phosphate <=> Diphosphate + UDP-glucose (R00289, EC 2.7.7.9). Catalysed by UTP--glucose-1-phosphate uridylyltransferase: 101760727, 101786399.
Step 2: UDP-glucose => Amylose. UDP-glucose + Amylose <=> UDP + Amylose (R00292, EC 2.4.1.242). Catalysed by granule-bound starch synthase: WAXY (101761090), 101786779.
Step 3: From the substrate of step 1: D-Glucose 1-phosphate => ADP-glucose. ATP + D-Glucose 1-phosphate <=> Diphosphate + ADP-glucose (R00948, EC 2.7.7.27). Catalysed by glucose-1-phosphate adenylyltransferase: 101765110, 101755337, 101768017, 101759783, 101770526, 101786924.
Step 4: ADP-glucose => Amylose. ADP-glucose + Amylose <=> ADP + Amylose (R02421, EC 2.4.1.21, 2.4.1.242). Catalysed by starch synthase: 101785561, 101758779, 101761472, 101763655, 101774804, 101781445, 101752753, 101786898; granule-bound starch synthase: WAXY, 101786779.
Step 5: Amylose <=> Starch (R02110, EC 2.4.1.18). Catalysed by 1,4-alpha-glucan branching enzyme: 101774505, 101781208, 101778660, 101755745.

## Reaction sequence 2
Step 1: Starch => D-Glucose 1-phosphate. Starch + Orthophosphate <=> Amylose + D-Glucose 1-phosphate (R02111, EC 2.4.1.1). Catalysed by glycogen phosphorylase: 101786613, 101773221; 4-alpha-glucanotransferase: 101781159, 101763600, 101760963.
Step 2: D-Glucose 1-phosphate <=> D-Glucose 6-phosphate (R08639, EC 5.4.2.2). Catalysed by phosphoglucomutase: 101755255, 101777020.

## Further reactions
  Starch => Maltodextrin. Starch + n H2O <=> (n+1) Maltodextrin (R11261, EC 3.2.1.68). Catalysed by isoamylase: 101764238, 101785182, 101786833.
  D-Glucose => D-Glucose 6-phosphate. ATP + D-Glucose <=> ADP + D-Glucose 6-phosphate (R00299, EC 2.7.1.1). Catalysed by hexokinase: 101775414, 101765641, 101756109, 101754626, 101778098, 101784144.
  alpha,alpha-Trehalose => D-Glucose. alpha,alpha-Trehalose + H2O <=> 2 D-Glucose (R00010, EC 3.2.1.28). Catalysed by alpha,alpha-trehalase: 101777287.
  D-Glucose 6-phosphate <=> D-Fructose 6-phosphate (R00771, EC 5.3.1.9). Catalysed by glucose-6-phosphate isomerase: 101781146, 101754303.
  UDP-glucose + D-Glucose 6-phosphate => alpha,alpha'-Trehalose 6-phosphate. UDP-glucose + alpha-D-Glucose 6-phosphate <=> UDP + alpha,alpha'-Trehalose 6-phosphate (R02737, EC 2.4.1.15). Catalysed by trehalose 6-phosphate synthase/phosphatase: 101768584, 101778895, 101759626, 101772310, 101771019, 101765726, 101754475, 101761150, 111257844.
  alpha,alpha'-Trehalose 6-phosphate => alpha,alpha-Trehalose. alpha,alpha'-Trehalose 6-phosphate + H2O <=> alpha,alpha-Trehalose + Orthophosphate (R02778, EC 3.1.3.12). Catalysed by trehalose 6-phosphate phosphatase: 101781644, 101755613, 101767129, 101755214, 101755626, 101773502, 101756806, 101769336, 101786844, 101760189; trehalose 6-phosphate synthase/phosphatase: 101768584, 101778895, 101759626, 101772310, 101771019, 101765726, 101754475, 101761150, 111257844.
  Cellobiose => D-Glucose. Cellobiose + H2O <=> 2 D-Glucose (R00306, EC 3.2.1.21). Catalysed by beta-glucosidase: 101777376, 101780809, 101786459, 101765240, 101759340, 101783253, 101758109, 101784519, 101777786, 101765746, 101766064, 101769477, 101779998, 101768820, 101778196, 101784113, 101756274, 101780406, 101765089; beta-glucosidase: 101781918, 101782321, 101772606, 101773011, 101770565, 101773215, 101768377, 101775239, 101766477, 101767433, 101781781, 101764712; beta-glucosidase: 101756027, 101776688, 101776290, 101782271, 101775884, 101777643, 101780657, 101781059, 101775482, 101775205.
  Cellulose => Cellodextrin. Cellulose + H2O <=> Cellulose + Cellodextrin (R11307, EC 3.2.1.4). Catalysed by endoglucanase: 101775037, 101761821, 101774421, 101779993, 101778354, 101781095, 101771288, 101771680, 101765386, 101782643, 101772668, 101774056, 101768307, 101772298.
  Cellodextrin => Cellobiose + D-Glucose. Cellodextrin + (n-2) H2O <=> (n-2) D-Glucose + Cellobiose (R02887, EC 3.2.1.21). Catalysed by beta-glucosidase: 101777376, 101780809, 101786459, 101765240, 101759340, 101783253, 101758109, 101784519, 101777786, 101765746, 101766064, 101769477, 101779998, 101768820, 101778196, 101784113, 101756274, 101780406, 101765089; beta-glucosidase: 101781918, 101782321, 101772606, 101773011, 101770565, 101773215, 101768377, 101775239, 101766477, 101767433, 101781781, 101764712; beta-glucosidase: 101756027, 101776688, 101776290, 101782271, 101775884, 101777643, 101780657, 101781059, 101775482, 101775205.
  Cellodextrin <=> Cellobiose (R11308, EC 3.2.1.4). Catalysed by endoglucanase: 101775037, 101761821, 101774421, 101779993, 101778354, 101781095, 101771288, 101771680, 101765386, 101782643, 101772668, 101774056, 101768307, 101772298.
  ADP-glucose => D-Glucose 1-phosphate. ADP-glucose + H2O <=> AMP + D-Glucose 1-phosphate (R00951, EC 3.6.1.21). Catalysed by ADP-sugar diphosphatase: 101777735, 101784855.
  Starch <=> Dextrin + Maltose (R02112, EC 3.2.1.1, 3.2.1.2). Catalysed by alpha-amylase: 101760405, 101776395, 101761291, 101760886, 101767247, 101774437, 101782965, 101783371, 101761684, 101785335, 101767641, 101768040, 101758551; beta-amylase: 101753874, 101754272, 101785123, 106804122, 101778130, 101776829, 101753020, 101761744.
  Maltose => D-Glucose. Maltose + H2O <=> 2 D-Glucose (R00028, EC 3.2.1.20). Catalysed by alpha-glucosidase: 101761758.
  Maltose => D-Glucose + Amylose. Amylose + n D-Glucose <=> n Maltose (R05196, EC 2.4.1.25). Catalysed by 4-alpha-glucanotransferase: 101781159, 101763600, 101760963.
  Maltodextrin => Maltose. Maltodextrin + H2O <=> Maltose (R11262, EC 3.2.1.1, 3.2.1.2). Catalysed by alpha-amylase: 101760405, 101776395, 101761291, 101760886, 101767247, 101774437, 101782965, 101783371, 101761684, 101785335, 101767641, 101768040, 101758551; beta-amylase: 101753874, 101754272, 101785123, 106804122, 101778130, 101776829, 101753020, 101761744.
  UDP-glucose => D-Glucose 1-phosphate. UDP-glucose + H2O <=> UMP + D-Glucose 1-phosphate (R00287, EC 3.6.1.9). Catalysed by ectonucleotide pyrophosphatase/phosphodiesterase family member 1/3: 101767214.
  UDP-glucose => Sucrose 6'-phosphate. UDP-glucose + D-Fructose 6-phosphate <=> UDP + Sucrose 6'-phosphate (R00766, EC 2.4.1.14). Catalysed by sucrose-phosphate synthase: 101781780, 101760433, 101759319, 101761271, 101752535.
  Sucrose 6'-phosphate => Sucrose. Sucrose 6'-phosphate + H2O <=> Sucrose + Orthophosphate (R00805, EC 3.1.3.24). Catalysed by sucrose-6-phosphatase: 101754411, 101753890, 101774746.
  Sucrose => D-Glucose + D-Fructose. Sucrose + H2O <=> D-Fructose + D-Glucose (R00801, EC 3.2.1.20, 3.2.1.26). Catalysed by alpha-glucosidase: 101761758; beta-fructofuranosidase: 101784073, 101769822, 101757574, 101767262, 101768057, 101768458, 101768855, 101755663, 101781847.
  D-Fructose => D-Fructose 6-phosphate. ATP + D-Fructose <=> ADP + D-Fructose 6-phosphate (R00760, EC 2.7.1.1, 2.7.1.4). Catalysed by hexokinase: 101775414, 101765641, 101756109, 101754626, 101778098, 101784144; fructokinase: 101761142, 101758553, 101768528.
  D-Fructose + UDP-glucose => Sucrose. UDP-glucose + D-Fructose <=> UDP + Sucrose (R00806, EC 2.4.1.13). Catalysed by sucrose synthase: 101762615, 101759310, 101754478, 101783222, 101784175.
  Sucrose 6-phosphate => D-Fructose + D-Glucose 6-phosphate. Sucrose 6-phosphate + H2O <=> D-Fructose + D-Glucose 6-phosphate (R03921, EC 3.2.1.26). Catalysed by beta-fructofuranosidase: 101784073, 101769822, 101757574, 101767262, 101768057, 101768458, 101768855, 101755663, 101781847.
  1,3-beta-D-Glucan => D-Glucose. 1,3-beta-D-Glucan + H2O <=> D-Glucose + 1,3-beta-D-Glucan (R00308, EC 3.2.1.39). Catalysed by glucan endo-1,3-beta-glucosidase 1/2/3: 101760700, 106804114; glucan endo-1,3-beta-glucosidase 4: 105913675, 101778253; glucan endo-1,3-beta-glucosidase 5/6: 101769517, 101754762.
  beta-D-Glucoside => D-Glucose. beta-D-Glucoside + H2O <=> D-Glucose + ROH (R03527, EC 3.2.1.21). Catalysed by beta-glucosidase: 101777376, 101780809, 101786459, 101765240, 101759340, 101783253, 101758109, 101784519, 101777786, 101765746, 101766064, 101769477, 101779998, 101768820, 101778196, 101784113, 101756274, 101780406, 101765089; beta-glucosidase: 101781918, 101782321, 101772606, 101773011, 101770565, 101773215, 101768377, 101775239, 101766477, 101767433, 101781781, 101764712; beta-glucosidase: 101756027, 101776688, 101776290, 101782271, 101775884, 101777643, 101780657, 101781059, 101775482, 101775205.

The pathway described above: Starch and sucrose metabolism - Setaria italica (foxtail millet)
KEGG pathway sita00500
Class: Metabolism > Carbohydrate metabolism

## Modules complete in this genome
  Glycogen biosynthesis, glucose-1P => glycogen/starch (M00854)
